Protein sumoylation in Schizosaccharomyces octosporus yFS286

Class: Protein modification. Proteins placed by automatic annotation (unreviewed entries).

Other members. Genes: SOCG_01654 (S9PQD9), SOCG_03601 (S9Q2Q3), SOCG_02097 (S9RL11)
